Organism: Arabidopsis thaliana
Source: MapMan bin assignment (Mercator4 X4, Ensembl Plants 39)

Genes assigned to this bin (3):
- WIP1 (WPP domain interacting protein 1)
- WIP2 (WPP domain interacting protein 2)
- WIP3

MapMan bin: Cytoskeleton > cytoskeleton-nucleoskeleton linking > SUN-WIP cytoskeleton-nucleoskeleton-linker complex > WIP outer nuclear envelope component
Identifier: 20.4.1.2
Parent bin: Cytoskeleton > cytoskeleton-nucleoskeleton linking > SUN-WIP cytoskeleton-nucleoskeleton-linker complex
